# Efr3b
Organism: Mus musculus (translated from human by orthology)
Evidence: text mining, prediction, high-throughput screens or automatic expansion of pathway diagrams; not curated as such by hand
Identifier: Q6ZQ18
Protein name: Protein EFR3 homolog B

Text-mined or predicted regulation:
Egr1 (Early growth response protein 1) regulates transcription of Efr3b [PAZAR, DoRothEA confidence D; PMID 20690147]
Transcription factors without a cited paper, each regulates transcription of Efr3b: Cebpa, Ctcf, Esr1, Foxa1, Gata3, Hnf4a, Stat1, Tfap2c, Znf263 [PAZAR, DoRothEA confidence D]; Clock [ReMap, DoRothEA confidence D]